Glycosaminoglycan biosynthesis - chondroitin sulfate / dermatan sulfate - Vollenhovia emeryi
KEGG pathway vem00532
Organism: Vollenhovia emeryi (Eukaryotes > Animals > Insects > Hymenoptera)
The steps and any description are KEGG's general ones. This genome's genes are matched to them by orthology.
Class: Metabolism > Glycan biosynthesis and metabolism

Glycosaminoglycans (GAGs) are linear polysaccharide chains consisting of repeating disaccharide units and form proteglycans by covalently attaching to their core proteins. Chondroitin sulfate (CS) is a glycosaminoglycan with the disaccharide unit of beta-D-galactosamine (GalNAc) and beta-D-glucuronic acid (GlcA), and often modified with ester-linked sulfate at certain positions. Dermatan sulfate (DS) is a modified form of CS, in which a portion of D-glucuronate residues is epimerized to L-iduronates (IdoA). CS and DS are linked to serine residues in core proteins via a linkage tetrasaccharide formed by the transfer of xylose and three more residues. The assembly process of CS is initiated by transferring GalNAc residue to the linkage tetrasaccharide. The polymerization is catalyzed by bifunctional enzymes (chondroitin synthases) possessing both beta 1,3 glucuronosyltransferase and beta 1,4 N-acetylgalactosaminyltransferase activities. Chondroitin polymerization also requires the action of the chondroitin polymerizing factor. There are various O-sulfation patterns in CS and DS, where 4-O sulfation and 6-O sulfation of GalNAc and 2-O-sulfation of the uronic acids (GlcA / IdoA) are mainly found.

Glycosaminoglycan biosynthesis, linkage tetrasaccharide (module M00057, complete in this genome):
1) [Protein]-L-serine => (Xyl)1 (Ser)1. UDP-D-xylose + [Protein]-L-serine <=> UDP + G00154 (R05925, EC 2.4.2.26). Catalysed by protein xylosyltransferase: oxt (105559146).
2) (Xyl)1 (Ser)1 => (Gal)1 (Xyl)1 (Ser)1. UDP-D-galactose + G00154 <=> UDP + G00155 (R05926, EC 2.4.1.133). Catalysed by xylosylprotein 4-beta-galactosyltransferase: beta4GalT7 (105557328).
3) (Gal)1 (Xyl)1 (Ser)1 => (Gal)2 (Xyl)1 (Ser)1. UDP-D-galactose + G00155 <=> UDP + G00156 (R05927, EC 2.4.1.134). Catalysed by galactosylxylosylprotein 3-beta-galactosyltransferase: beta3GalTII (105566820).
4) (Gal)2 (Xyl)1 (Ser)1 => (Gal)2 (GlcA)1 (Xyl)1 (Ser)1. UDP-D-glucuronate + G00156 <=> UDP + G00157 (R05928, EC 2.4.1.135). Catalysed by galactosylgalactosylxylosylprotein 3-beta-glucuronosyltransferase 3: GlcAT-I (105570196).

Glycosaminoglycan biosynthesis, chondroitin sulfate backbone (module M00058, partly present):
1) (Gal)2 (GlcA)1 (Xyl)1 (Ser)1 => (Gal)2 (GalNAc)1 (GlcA)1 (Xyl)1 (Ser)1. Reaction R05929. No gene is listed for this step.
2) (Gal)2 (GalNAc)1 (GlcA)1 (Xyl)1 (Ser)1 => (Gal)2 (GalNAc)1 (GlcA)2 (Xyl)1 (Ser)1. UDP-D-glucuronate + G00158 <=> UDP + G00159 (R05931, EC 2.4.1.226). Catalysed by chondroitin polymerizing factor: Chpf (105560617); chondroitin sulfate synthase: Chsy (105558929).
3) (Gal)2 (GalNAc)1 (GlcA)2 (Xyl)1 (Ser)1 => (Gal)2 (GalNAc)2 (GlcA)2 (Xyl)1 (Ser)1. UDP-N-acetyl-D-galactosamine + G00159 <=> UDP + G00160 (R05932, EC 2.4.1.175). Catalysed by chondroitin polymerizing factor: Chpf; chondroitin sulfate synthase: Chsy.

Other genes on the map:
105558977: carbohydrate sulfotransferase 11-like isoform X1 [K01017; EC 2.8.2.5]
105561424: carbohydrate sulfotransferase 11-like isoform X1 [K01017; EC 2.8.2.5]

Modules complete in this genome:
Glycosaminoglycan biosynthesis, linkage tetrasaccharide (M00057)
